Pathway: Nicotinate and nicotinamide metabolism - Enterococcus thailandicus
KEGG pathway eth00760
Organism: Enterococcus thailandicus (Prokaryotes > Bacteria > Bacilli > Enterococcus)
Genes are placed on KEGG's reference pathway by orthology. The organism may not use every step.
Class: Metabolism > Metabolism of cofactors and vitamins

Reactions:
* Nicotinate D-ribonucleotide <=> Deamino-NAD+. ATP + Nicotinate D-ribonucleotide <=> Diphosphate + Deamino-NAD+ (R03005, EC 2.7.7.18). Catalysed by nicotinate-nucleotide adenylyltransferase: nadD (CK496_08105).
* Deamino-NAD+ => NAD+. ATP + Deamino-NAD+ + Ammonia <=> AMP + Diphosphate + NAD+ (R00189, EC 6.3.1.5). Catalysed by NAD+ synthase: CK496_10620.
* Nicotinate D-ribonucleotide <=> Nicotinate. Nicotinate D-ribonucleotide + Diphosphate + ADP + Orthophosphate <=> Nicotinate + 5-Phospho-alpha-D-ribose 1-diphosphate + ATP + H2O + H+ (R01724, EC 6.3.4.21). Catalysed by nicotinate phosphoribosyltransferase: CK496_10625.
* Nicotinate D-ribonucleoside <=> Nicotinate. Nicotinate D-ribonucleoside + Orthophosphate <=> Nicotinate + alpha-D-Ribose 1-phosphate + H+ (R02295, EC 2.4.2.1). Catalysed by purine-nucleoside phosphorylase: CK496_00270; purine-nucleoside phosphorylase: deoD (CK496_00275).
* Nicotinamide D-ribonucleotide <=> NAD+. ATP + Nicotinamide D-ribonucleotide <=> Diphosphate + NAD+ (R00137, EC 2.7.7.18). Catalysed by nicotinate-nucleotide adenylyltransferase: nadD.
* NAD+ => NADP+. ATP + NAD+ <=> ADP + NADP+ (R00104, EC 2.7.1.23). Catalysed by NAD+ kinase: CK496_11005.
* NAD+ => Nicotinamide. NAD+ + Histone N6-acetyl-L-lysine + H2O <=> Nicotinamide + Histone-L-lysine + O-Acetyl-ADP-ribose + H+ (R10633, EC 2.3.1.286). Catalysed by NAD-dependent protein deacetylase/lipoamidase: CK496_00775.
* NAD+ => Nicotinamide. NAD+ + Protein N6-acetyl-L-lysine + H2O <=> Nicotinamide + Protein lysine + O-Acetyl-ADP-ribose + H+ (R10634, EC 2.3.1.286). Catalysed by NAD-dependent protein deacetylase/lipoamidase: CK496_00775.
* Nicotinamide-beta-riboside <=> Nicotinamide. Nicotinamide-beta-riboside + Orthophosphate <=> Nicotinamide + alpha-D-Ribose 1-phosphate (R02294, EC 2.4.2.1). Catalysed by purine-nucleoside phosphorylase: CK496_00270; purine-nucleoside phosphorylase: deoD.
